MapMan bin: Coenzyme metabolism > phylloquinone biosynthesis > 2-succinylbenzoate:CoA ligase (MenE)
Species: Phyllostachys edulis
Database: MapMan bin assignment (PLAZA 5.0)
Identifier: 7.14.4
Parent bin: Coenzyme metabolism > phylloquinone biosynthesis

Genes assigned to this bin (1):
- PH02Gene10128
